Organism: Zoysia japonica ssp. nagirizaki
Source: MapMan bin assignment (PLAZA 5.0)

Genes assigned to this bin (2):
- Zjn_sc00019.1.g01480.1.am.mk
- Zjn_sc00046.1.g00450.1.sm.mkhc

MapMan bin: Protein translocation > mitochondrion > outer mitochondrion membrane TOM translocation system > component Tom5
Identifier: 23.2.1.1
Parent bin: Protein translocation > mitochondrion > outer mitochondrion membrane TOM translocation system
